Alanine and Aspartate Metabolism in Thermus brockianus GE 1
Subsystem of EMBL GEMs Thermus brockianus GE 1, a genome-scale metabolic model of Thermus brockianus GE 1. It holds 5 reactions and 4 genes.
The model file names no subsystems; reactions are grouped by the subsystem or pathway that their identifiers have in BiGG, VMH, KEGG or MetaCyc, so a group may be only a fragment of its pathway.

reaction | equation | compartment | EC | gene rule | PMID
Alanine racemase | L-Alanine ⇌ D-Alanine | cytosol | 5.1.1.1 | WP_071677032.1 | -
Aspartate semialdehyde dehydrogenase  irreversible | 4-Phospho-L-aspartate + H+ + Nicotinamide adenine dinucleotide phosphate - reduced → L-Aspartate 4-semialdehyde + Nicotinamide adenine dinucleotide phosphate + Phosphate | cytosol | 1.2.1.11 | WP_071677971.1 | -
L-aspartate oxidase | L-Aspartate + H2O + O2 → Hydrogen peroxide + Ammonium + Oxaloacetate | cytosol | 1.4.3.2 | WP_071676172.1 | -
Aspartate transaminase | 2-Oxoglutarate + L-Aspartate ⇌ L-Glutamate + Oxaloacetate | cytosol | 2.6.1.1 | WP_071677809.1 | -
E L-alanine-alpha-keto acid aminotransferase | L-Alanine + Oxaloacetate ⇌ L-Aspartate + Pyruvate | cytosol | 2.6.1.12 | WP_071677809.1 | -